Nitrate reduction (assimilation) in Chitinophaga polysaccharea

Class: Nitrogen metabolism. Proteins placed by automatic annotation (unreviewed entries).

Other members. Genes: FHW36_108231 (A0A561PCP2)
